Chlorella Ohadii GEM (fayazsoleymani/c_ohadii_GEM): Starch and sucrose metabolism
Organism: Chlorella ohadii
3 reactions and 7 genes.

1. Sucrose 6-phosphate fructohydrolase
   Sucrose 6-phosphate + H2O => D-Glucose 6-phosphate + D-Fructose  (cytoplasm)
   Genes: KAI7845366.1 or KAI7843004.1

2. UDP-glucose:D-fructose 2-alpha-D-glucosyltransferase
   D-Fructose + UDP-alpha-D-glucose => sucrose + UDP  (cytoplasm)
   Genes: KAI7844549.1

3. sucrose glucohydrolase
   sucrose + H2O => D-Glucose + D-Fructose  (cytoplasm)
   Genes: KAI7840008.1 or KAI7835549.1 or KAI7837976.1 or KAI7842556.1 or KAI7843004.1 or KAI7845366.1

Genes: KAI7840008.1, KAI7835549.1, KAI7837976.1, KAI7842556.1, KAI7843004.1, KAI7845366.1, KAI7844549.1